A KEGG organism pathway
Organism: Sellimonas caecigallum (Prokaryotes > Bacteria > Clostridia > Sellimonas)
Derived from the reference map by orthology, which does not show that the pathway is active here.
Only part of this genome's gene assignments is listed here.

## Reactions
L-Glutamate <=> Ammonia + 2-Oxoglutarate. L-Glutamate + NADP+ + H2O <=> 2-Oxoglutarate + Ammonia + NADPH + H+ (R00248, EC 1.4.1.13, 1.4.1.4). Catalysed by glutamate dehydrogenase (NADP+): gdhA (ACI3DM_10355); glutamate synthase (NADPH) large chain: gltB (ACI3DM_08605).
L-Glutamine + 2-Oxoglutarate => L-Glutamate. 2 L-Glutamate + NADP+ <=> L-Glutamine + 2-Oxoglutarate + NADPH + H+ (R00114, EC 1.4.1.13). Catalysed by glutamate synthase (NADPH) large chain: gltB.
L-Glutamine => Ammonia + L-Glutamate. L-Glutamine + H2O <=> L-Glutamate + Ammonia (R00256, EC 3.5.1.2, 6.3.5.5). Catalysed by glutaminase: glsA (ACI3DM_05955); carbamoyl-phosphate synthase large subunit: carB (ACI3DM_13340).
L-Glutamine => Carbamoyl phosphate. 2 ATP + L-Glutamine + HCO3- + H2O <=> 2 ADP + Orthophosphate + L-Glutamate + Carbamoyl phosphate (R00575, EC 6.3.5.5). Catalysed by carbamoyl-phosphate synthase large subunit: carB.
L-Glutamine => D-Glucosamine 6-phosphate. L-Glutamine + D-Fructose 6-phosphate <=> L-Glutamate + D-Glucosamine 6-phosphate (R00768, EC 2.6.1.16). Catalysed by glutamine---fructose-6-phosphate transaminase (isomerizing): glmS (ACI3DM_02235).
Pyruvate => L-Alanine. L-Alanine + NAD+ + H2O <=> Pyruvate + Ammonia + NADH + H+ (R00396, EC 1.4.1.1). Catalysed by alanine dehydrogenase: ald (ACI3DM_03050).
L-Aspartate => L-Asparagine. ATP + L-Aspartate + Ammonia <=> AMP + Diphosphate + L-Asparagine (R00483, EC 6.3.1.1). Catalysed by aspartate--ammonia ligase: asnA (ACI3DM_01275).
L-Aspartate <=> L-Asparagine. ATP + L-Aspartate + L-Glutamine + H2O <=> AMP + Diphosphate + L-Asparagine + L-Glutamate (R00578, EC 6.3.5.4). Catalysed by asparagine synthase (glutamine-hydrolysing): asnB (ACI3DM_03660).
N6-(1,2-Dicarboxyethyl)-AMP => Fumarate. N6-(1,2-Dicarboxyethyl)-AMP <=> Fumarate + AMP (R01083, EC 4.3.2.2). Catalysed by adenylosuccinate lyase: purB (ACI3DM_13265).
L-Aspartate => N-Carbamoyl-L-aspartate. Carbamoyl phosphate + L-Aspartate <=> Orthophosphate + N-Carbamoyl-L-aspartate (R01397, EC 2.1.3.2). Catalysed by aspartate carbamoyltransferase catalytic subunit: pyrB (ACI3DM_00980).
N-(L-Arginino)succinate => Fumarate. N-(L-Arginino)succinate <=> Fumarate + L-Arginine (R01086, EC 4.3.2.1). Catalysed by argininosuccinate lyase: argH (ACI3DM_11345).

This pathway is Alanine, aspartate and glutamate metabolism - Sellimonas caecigallum.
KEGG pathway scag00250
Class: Metabolism > Amino acid metabolism
